One subsystem of EMBL GEMs Streptomyces griseoruber NRRL B 1818, a genome-scale metabolic model of Streptomyces griseoruber NRRL B 1818: 97 reactions and 21 genes.
The model file names no subsystems; reactions are grouped by the subsystem or pathway that their identifiers have in BiGG, VMH, KEGG or MetaCyc, so a group may be only a fragment of its pathway.

1. 2-acyl-glycerophospho-ethanolamine acyltransferase (n-C18:1)
   2-Acyl-sn-glycero-3-phosphoethanolamine (n-C18:1) + ATP + Octadecenoate (n-C18:1) -> AMP + Phosphatidylethanolamine (dioctadec-11-enoyl, n-C18:1) + Diphosphate  (cytosol)
   Genes: WP_055633697.1

2. Lysophospholipase L2 (2-acylglycerophosphoethanolamine, n-C16:0), EC 3.1.1.5
   2-Acyl-sn-glycero-3-phosphoethanolamine (n-C16:0) + H2O -> Sn-Glycero-3-phosphoethanolamine + H+ + Hexadecanoate (n-C16:0)  (cytosol)
   Genes: WP_055632605.1

3. Glycerophosphodiester phosphodiesterase (Glycerophosphoethanolamine), EC 3.1.4.46
   Sn-Glycero-3-phosphoethanolamine + H2O -> Ethanolamine + Glycerol 3-phosphate + H+  (cytosol)
   Genes: WP_055631583.1 or WP_055637203.1 or WP_055638181.1 or WP_055638626.1 or WP_055639179.1

4. Glycerol-3-phosphate acyltransferase (C12:0), EC 2.3.1.15
   Dodecanoyl-ACP (n-C12:0ACP) + Glycerol 3-phosphate -> 1-dodecanoyl-sn-glycerol 3-phosphate + Acyl carrier protein  (cytosol)

5. 1-tetradecanoyl-sn-glycerol 3-phosphate O-acyltransferase (n-C12:0), EC 2.3.1.51
   1-dodecanoyl-sn-glycerol 3-phosphate + Dodecanoyl-ACP (n-C12:0ACP) -> Acyl carrier protein + 1,2-didodecanoyl-sn-glycerol 3-phosphate  (cytosol)
   Genes: WP_055636036.1

6. CDP-diacylglycerol synthetase (n-C12:0), EC 2.7.7.41
   CTP + H+ + 1,2-didodecanoyl-sn-glycerol 3-phosphate -> CDP-1,2-didodecanoylglycerol + Diphosphate  (cytosol)

7. Phosphatidylglycerol synthase (n-C12:0), EC 2.7.8.5
   CDP-1,2-didodecanoylglycerol + Glycerol 3-phosphate -> CMP + H+ + Phosphatidylglycerophosphate (didodecanoyl, n-C12:0)  (cytosol)

8. Phosphatidylglycerol phosphate phosphatase (n-C14:0), EC 3.1.3.27
   H2O + Phosphatidylglycerophosphate (didodecanoyl, n-C12:0) -> Phosphatidylglycerol (didodecanoyl, n-C12:0) + Phosphate  (cytosol)
   Genes: WP_055633794.1

9. Phosphatidate phosphatase (n-C12:0)
   H2O + 1,2-didodecanoyl-sn-glycerol 3-phosphate -> 1,2-Diacyl-sn-glycerol (didodecanoyl, n-C12:0) + Phosphate  (cytosol)
   Genes: WP_055633794.1

10. Diacylglycerol kinase (n-C12:0)
   1,2-Diacyl-sn-glycerol (didodecanoyl, n-C12:0) + ATP -> ADP + H+ + 1,2-didodecanoyl-sn-glycerol 3-phosphate  (cytosol)
   Genes: WP_055634100.1

11. Glycerol-3-phosphate acyltransferase (C14:0), EC 2.3.1.15
   Glycerol 3-phosphate + Myristoyl-ACP (n-C14:0ACP) -> 1-tetradecanoyl-sn-glycerol 3-phosphate + Acyl carrier protein  (cytosol)

12. 1-tetradecanoyl-sn-glycerol 3-phosphate O-acyltransferase (n-C14:0), EC 2.3.1.51
   1-tetradecanoyl-sn-glycerol 3-phosphate + Myristoyl-ACP (n-C14:0ACP) -> Acyl carrier protein + 1,2-ditetradecanoyl-sn-glycerol 3-phosphate  (cytosol)
   Genes: WP_055636036.1

13. CDP-diacylglycerol synthetase (n-C14:0), EC 2.7.7.41
   CTP + H+ + 1,2-ditetradecanoyl-sn-glycerol 3-phosphate -> CDP-1,2-ditetradecanoylglycerol + Diphosphate  (cytosol)

14. Phosphatidylglycerol synthase (n-C14:0)
   CDP-1,2-ditetradecanoylglycerol + Glycerol 3-phosphate -> CMP + H+ + Phosphatidylglycerophosphate (ditetradecanoyl, n-C14:0)  (cytosol)

15. Phosphatidylglycerol phosphate phosphatase (n-C14:0)
   H2O + Phosphatidylglycerophosphate (ditetradecanoyl, n-C14:0) -> Phosphatidylglycerol (ditetradecanoyl, n-C14:0) + Phosphate  (cytosol)
   Genes: WP_055633794.1

16. Phosphatidate phosphatase (n-C14:0)
   H2O + 1,2-ditetradecanoyl-sn-glycerol 3-phosphate -> 1,2-Diacyl-sn-glycerol (ditetradecanoyl, n-C14:0) + Phosphate  (cytosol)
   Genes: WP_055633794.1

17. Diacylglycerol kinase (n-C14:0)
   1,2-Diacyl-sn-glycerol (ditetradecanoyl, n-C14:0) + ATP -> ADP + H+ + 1,2-ditetradecanoyl-sn-glycerol 3-phosphate  (cytosol)
   Genes: WP_055634100.1

18. Glycerol-3-phosphate acyltransferase (C14:1), EC 2.3.1.15
   Glycerol 3-phosphate + Cis-tetradec-7-enoyl-[acyl-carrier protein] (n-C14:1) -> 1-tetradec-7-enoyl-sn-glycerol 3-phosphate + Acyl carrier protein  (cytosol)

19. 1-tetradec-7-enoyl-sn-glycerol 3-phosphate O-acyltransferase (n-C14:1), EC 2.3.1.51
   1-tetradec-7-enoyl-sn-glycerol 3-phosphate + Cis-tetradec-7-enoyl-[acyl-carrier protein] (n-C14:1) -> Acyl carrier protein + 1,2-ditetradec-7-enoyl-sn-glycerol 3-phosphate  (cytosol)
   Genes: WP_055636036.1

20. CDP-diacylglycerol synthetase (n-C14:1), EC 2.7.7.41
   CTP + H+ + 1,2-ditetradec-7-enoyl-sn-glycerol 3-phosphate -> CDP-1,2-ditetradec-7-enoylglycerol + Diphosphate  (cytosol)

21. Phosphatidylglycerol synthase (n-C14:1)
   CDP-1,2-ditetradec-7-enoylglycerol + Glycerol 3-phosphate -> CMP + H+ + Phosphatidylglycerophosphate (ditetradec-7-enoyl, n-C14:1)  (cytosol)

22. Phosphatidate phosphatase (n-C14:1)
   H2O + 1,2-ditetradec-7-enoyl-sn-glycerol 3-phosphate -> 1,2-Diacyl-sn-glycerol (ditetradec-7-enoyl, n-C14:1) + Phosphate  (cytosol)
   Genes: WP_055633794.1

23. Diacylglycerol kinase (n-C14:1)
   1,2-Diacyl-sn-glycerol (ditetradec-7-enoyl, n-C14:1) + ATP -> ADP + H+ + 1,2-ditetradec-7-enoyl-sn-glycerol 3-phosphate  (cytosol)
   Genes: WP_055634100.1

24. Glycerol-3-phosphate acyltransferase (C16:0), EC 2.3.1.15
   Glycerol 3-phosphate + Palmitoyl-ACP (n-C16:0ACP) -> 1-hexadecanoyl-sn-glycerol 3-phosphate + Acyl carrier protein  (cytosol)

25. 1-hexadecanoyl-sn-glycerol 3-phosphate O-acyltransferase (n-C16:0), EC 2.3.1.51
   1-hexadecanoyl-sn-glycerol 3-phosphate + Palmitoyl-ACP (n-C16:0ACP) -> Acyl carrier protein + 1,2-dihexadecanoyl-sn-glycerol 3-phosphate  (cytosol)
   Genes: WP_055633921.1 or WP_055636036.1 or WP_055636633.1

26. CDP-diacylglycerol synthetase (n-C16:0), EC 2.7.7.41
   CTP + H+ + 1,2-dihexadecanoyl-sn-glycerol 3-phosphate -> CDP-1,2-dihexadecanoylglycerol + Diphosphate  (cytosol)
   Genes: WP_079061994.1

27. CDPPT160
   CDP-1,2-dihexadecanoylglycerol + Myo-Inositol -> CMP + H+ + Phosphatidyl 1D myo inositol  (cytosol)
   Genes: WP_055633417.1

28. Phosphatidylglycerol synthase (n-C16:0), EC 2.7.8.5
   CDP-1,2-dihexadecanoylglycerol + Glycerol 3-phosphate -> CMP + H+ + Phosphatidylglycerophosphate (dihexadecanoyl, n-C16:0)  (cytosol)
   Genes: WP_055634162.1 or WP_055634817.1

29. Phosphatidylglycerol phosphate phosphatase (n-C16:0), EC 3.1.3.27
   H2O + Phosphatidylglycerophosphate (dihexadecanoyl, n-C16:0) -> Phosphatidylglycerol (dihexadecanoyl, n-C16:0) + Phosphate  (cytosol)
   Genes: WP_055633794.1

30. Phosphatidylserine syntase (n-C16:0), EC 2.7.8.8
   CDP-1,2-dihexadecanoylglycerol + L-Serine -> CMP + H+ + Phosphatidylserine (dihexadecanoyl, n-C16:0)  (cytosol)

31. Phosphatidylserine decarboxylase (n-C16:0), EC 4.1.1.65
   H+ + Phosphatidylserine (dihexadecanoyl, n-C16:0) -> CO2 + Phosphatidylethanolamine (dihexadecanoyl, n-C16:0)  (cytosol)

32. Phosphatidate phosphatase (n-C16:0), EC 3.1.3.4
   H2O + 1,2-dihexadecanoyl-sn-glycerol 3-phosphate -> 1,2-Diacyl-sn-glycerol (dihexadecanoyl, n-C16:0) + Phosphate  (cytosol)
   Genes: WP_055633794.1 or WP_055636879.1

33. Diacylglycerol kinase (n-C16:0), EC 2.7.1.107
   1,2-Diacyl-sn-glycerol (dihexadecanoyl, n-C16:0) + ATP -> ADP + H+ + 1,2-dihexadecanoyl-sn-glycerol 3-phosphate  (cytosol)
   Genes: WP_055633586.1 or WP_055634100.1

34. Glycerol-3-phosphate acyltransferase (C16:1), EC 2.3.1.15
   Glycerol 3-phosphate + Cis-hexadec-9-enoyl-[acyl-carrier protein] (n-C16:1) -> 1-hexadec-9-enoyl-sn-glycerol 3-phosphate + Acyl carrier protein  (cytosol)

35. 1-hexadec-7-enoyl-sn-glycerol 3-phosphate O-acyltransferase (n-C16:1), EC 2.3.1.51
   1-hexadec-9-enoyl-sn-glycerol 3-phosphate + Cis-hexadec-9-enoyl-[acyl-carrier protein] (n-C16:1) -> Acyl carrier protein + 1,2-dihexadec-9-enoyl-sn-glycerol 3-phosphate  (cytosol)
   Genes: WP_055636036.1 or WP_055636633.1

36. CDP-diacylglycerol synthetase (n-C16:1), EC 2.7.7.41
   CTP + H+ + 1,2-dihexadec-9-enoyl-sn-glycerol 3-phosphate -> CDP-1,2-dihexadec-9-enoylglycerol + Diphosphate  (cytosol)

37. Phosphatidylglycerol synthase (n-C16:1), EC 2.7.8.5
   CDP-1,2-dihexadec-9-enoylglycerol + Glycerol 3-phosphate -> CMP + H+ + Phosphatidylglycerophosphate (dihexadec-9-enoyl, n-C16:1)  (cytosol)

38. Phosphatidylglycerol phosphate phosphatase (n-C16:1), EC 3.1.3.27
   H2O + Phosphatidylglycerophosphate (dihexadec-9-enoyl, n-C16:1) -> Phosphatidylglycerol (dihexadec-9-enoyl, n-C16:1) + Phosphate  (cytosol)
   Genes: WP_055633794.1

39. Phosphatidate phosphatase (n-C16:1)
   H2O + 1,2-dihexadec-9-enoyl-sn-glycerol 3-phosphate -> 1,2-Diacyl-sn-glycerol (dihexadec-9-enoyl, n-C16:1) + Phosphate  (cytosol)
   Genes: WP_055633794.1

40. Diacylglycerol kinase (n-C16:1)
   1,2-Diacyl-sn-glycerol (dihexadec-9-enoyl, n-C16:1) + ATP -> ADP + H+ + 1,2-dihexadec-9-enoyl-sn-glycerol 3-phosphate  (cytosol)
   Genes: WP_055634100.1

41. Glycerol-3-phosphate acyltransferase (C18:0), EC 2.3.1.15
   Glycerol 3-phosphate + Octadecanoyl-ACP (n-C18:0ACP) -> 1-octadecanoyl-sn-glycerol 3-phosphate + Acyl carrier protein  (cytosol)

42. 1-octadecanoyl-sn-glycerol 3-phosphate O-acyltransferase (n-C18:0), EC 2.3.1.51
   1-octadecanoyl-sn-glycerol 3-phosphate + Octadecanoyl-ACP (n-C18:0ACP) -> Acyl carrier protein + 1,2-dioctadecanoyl-sn-glycerol 3-phosphate  (cytosol)
   Genes: WP_055636036.1 or WP_055636633.1

43. CDP-diacylglycerol synthetase (n-C18:0), EC 2.7.7.41
   CTP + H+ + 1,2-dioctadecanoyl-sn-glycerol 3-phosphate -> CDP-1,2-dioctadecanoylglycerol + Diphosphate  (cytosol)

44. Phosphatidylserine syntase (n-C18:0), EC 2.7.8.8
   CDP-1,2-dioctadecanoylglycerol + L-Serine -> CMP + H+ + Phosphatidylserine (dioctadecanoyl, n-C18:0)  (cytosol)

45. Phosphatidylserine decarboxylase (n-C18:0), EC 4.1.1.65
   H+ + Phosphatidylserine (dioctadecanoyl, n-C18:0) -> CO2 + Phosphatidylethanolamine (dioctadecanoyl, n-C18:0)  (cytosol)

46. Phosphatidate phosphatase (n-C18:0)
   H2O + 1,2-dioctadecanoyl-sn-glycerol 3-phosphate -> 1,2-Diacyl-sn-glycerol (dioctadecanoyl, n-C18:0) + Phosphate  (cytosol)
   Genes: WP_055633794.1

47. Diacylglycerol kinase (n-C18:0)
   1,2-Diacyl-sn-glycerol (dioctadecanoyl, n-C18:0) + ATP -> ADP + H+ + 1,2-dioctadecanoyl-sn-glycerol 3-phosphate  (cytosol)
   Genes: WP_055634100.1

48. Glycerol-3-phosphate acyltransferase (C18:1), EC 2.3.1.15
   Glycerol 3-phosphate + Cis-octadec-11-enoyl-[acyl-carrier protein] (n-C18:1) -> 1-octadec-11-enoyl-sn-glycerol 3-phosphate + Acyl carrier protein  (cytosol)

49. 1-octadec-7-enoyl-sn-glycerol 3-phosphate O-acyltransferase (n-C18:1), EC 2.3.1.51
   1-octadec-11-enoyl-sn-glycerol 3-phosphate + Cis-octadec-11-enoyl-[acyl-carrier protein] (n-C18:1) -> Acyl carrier protein + 1,2-dioctadec-11-enoyl-sn-glycerol 3-phosphate  (cytosol)
   Genes: WP_055636036.1 or WP_055636633.1

50. CDP-diacylglycerol synthetase (n-C18:1), EC 2.7.7.41
   CTP + H+ + 1,2-dioctadec-11-enoyl-sn-glycerol 3-phosphate -> CDP-1,2-dioctadec-11-enoylglycerol + Diphosphate  (cytosol)

51. Phosphatidylglycerol synthase (n-C18:1), EC 2.7.8.5
   CDP-1,2-dioctadec-11-enoylglycerol + Glycerol 3-phosphate -> CMP + H+ + Phosphatidylglycerophosphate (dioctadec-11-enoyl, n-C18:1)  (cytosol)

52. Phosphatidylglycerol phosphate phosphatase (n-C18:1), EC 3.1.3.27
   H2O + Phosphatidylglycerophosphate (dioctadec-11-enoyl, n-C18:1) -> Phosphatidylglycerol (dioctadec-11-enoyl, n-C18:1) + Phosphate  (cytosol)
   Genes: WP_055633794.1

53. Phosphatidate phosphatase (n-C18:1)
   H2O + 1,2-dioctadec-11-enoyl-sn-glycerol 3-phosphate -> 1,2-Diacyl-sn-glycerol (dioctadec-11-enoyl, n-C18:1) + Phosphate  (cytosol)
   Genes: WP_055633794.1

54. Diacylglycerol kinase (n-C18:1)
   1,2-Diacyl-sn-glycerol (dioctadec-11-enoyl, n-C18:1) + ATP -> ADP + H+ + 1,2-dioctadec-11-enoyl-sn-glycerol 3-phosphate  (cytosol)
   Genes: WP_055634100.1

55. Glycerol-3-phosphate dehydrogenase (NAD), EC 1.1.1.94
   Glycerol 3-phosphate + NAD+ <-> Dihydroxyacetone phosphate + H+ + NADH  (cytosol)
   Genes: WP_055634324.1 or WP_055638961.1 or WP_079061665.1

56. 2-acyl-glycerophospho-ethanolamine acyltransferase (n-C16:0), EC 2.3.1.40
   2-Acyl-sn-glycero-3-phosphoethanolamine (n-C16:0) + ATP + Hexadecanoate (n-C16:0) -> AMP + Phosphatidylethanolamine (dihexadecanoyl, n-C16:0) + Diphosphate  (cytosol)
   Genes: WP_055633697.1

57. 2-acyl-glycerophospho-glycerol acyltransferase (n-C16:0)
   2-Acyl-sn-glycero-3-phosphoglycerol (n-C16:0) + ATP + Hexadecanoate (n-C16:0) -> AMP + Phosphatidylglycerol (dihexadecanoyl, n-C16:0) + Diphosphate  (cytosol)
   Genes: WP_055633697.1

58. Lysophospholipase L2 (2-acylglycerophosphoethanolamine, n-C18:0), EC 3.1.1.5
   2-Acyl-sn-glycero-3-phosphoethanolamine (n-C18:0) + H2O -> Sn-Glycero-3-phosphoethanolamine + H+ + Octadecanoate (n-C18:0)  (cytosol)
   Genes: WP_055632605.1

59. 2-acyl-glycerophospho-ethanolamine acyltransferase (n-C18:0), EC 2.3.1.40
   2-Acyl-sn-glycero-3-phosphoethanolamine (n-C18:0) + ATP + Octadecanoate (n-C18:0) -> AMP + Phosphatidylethanolamine (dioctadecanoyl, n-C18:0) + Diphosphate  (cytosol)
   Genes: WP_055633697.1

60. Lysophospholipase L2 (2-acylglycerophosphoglycerol, n-C12:0)
   2-Acyl-sn-glycero-3-phosphoglycerol (n-C12:0) + H2O -> Dodecanoate (n-C12:0) + Glycerophosphoglycerol + H+  (cytosol)

61. 2-acyl-glycerophospho-ethanolamine acyltransferase (n-C12:0)
   2-Acyl-sn-glycero-3-phosphoethanolamine (n-C12:0) + ATP + Dodecanoate (n-C12:0) -> AMP + Phosphatidylethanolamine (didodecanoyl, n-C12:0) + Diphosphate  (cytosol)
   Genes: WP_055633697.1

62. 2-acyl-glycerophospho-glycerol acyltransferase (n-C12:0)
   2-Acyl-sn-glycero-3-phosphoglycerol (n-C12:0) + ATP + Dodecanoate (n-C12:0) -> AMP + Phosphatidylglycerol (didodecanoyl, n-C12:0) + Diphosphate  (cytosol)
   Genes: WP_055633697.1

63. Glycerophosphodiester phosphodiesterase (Glycerophosphoglycerol), EC 3.1.4.46
   Glycerophosphoglycerol + H2O -> Glycerol + Glycerol 3-phosphate + H+  (cytosol)
   Genes: WP_055638626.1

64. Lysophospholipase L2 (2-acylglycerophosphoglycerol, n-C14:0)
   2-Acyl-sn-glycero-3-phosphoglycerol (n-C14:0) + H2O -> Glycerophosphoglycerol + H+ + Tetradecanoate (n-C14:0)  (cytosol)

65. 2-acyl-glycerophospho-ethanolamine acyltransferase (n-C14:0)
   2-Acyl-sn-glycero-3-phosphoethanolamine (n-C14:0) + ATP + Tetradecanoate (n-C14:0) -> AMP + Phosphatidylethanolamine (ditetradecanoyl, n-C14:0) + Diphosphate  (cytosol)
   Genes: WP_055633697.1

66. 2-acyl-glycerophospho-glycerol acyltransferase (n-C14:0)
   2-Acyl-sn-glycero-3-phosphoglycerol (n-C14:0) + ATP + Tetradecanoate (n-C14:0) -> AMP + Phosphatidylglycerol (ditetradecanoyl, n-C14:0) + Diphosphate  (cytosol)
   Genes: WP_055633697.1

67. Lysophospholipase L2 (2-acylglycerophosphoglycerol, n-C14:1)
   2-Acyl-sn-glycero-3-phosphoglycerol (n-C14:1) + H2O -> Glycerophosphoglycerol + H+ + Tetradecenoate (n-C14:1)  (cytosol)

68. 2-acyl-glycerophospho-ethanolamine acyltransferase (n-C14:1)
   2-Acyl-sn-glycero-3-phosphoethanolamine (n-C14:1) + ATP + Tetradecenoate (n-C14:1) -> AMP + Phosphatidylethanolamine (ditetradec-7-enoyl, n-C14:1) + Diphosphate  (cytosol)
   Genes: WP_055633697.1

69. 2-acyl-glycerophospho-glycerol acyltransferase (n-C14:1)
   2-Acyl-sn-glycero-3-phosphoglycerol (n-C14:1) + ATP + Tetradecenoate (n-C14:1) -> AMP + Phosphatidylglycerol (ditetradec-7-enoyl, n-C14:1) + Diphosphate  (cytosol)
   Genes: WP_055633697.1

70. Lysophospholipase L2 (2-acylglycerophosphoglycerol, n-C16:1)
   2-Acyl-sn-glycero-3-phosphoglycerol (n-C16:1) + H2O -> Glycerophosphoglycerol + H+ + Hexadecenoate (n-C16:1)  (cytosol)

71. 2-acyl-glycerophospho-ethanolamine acyltransferase (n-C16:1)
   2-Acyl-sn-glycero-3-phosphoethanolamine (n-C16:1) + ATP + Hexadecenoate (n-C16:1) -> AMP + Phosphatidylethanolamine (dihexadec-9enoyl, n-C16:1) + Diphosphate  (cytosol)
   Genes: WP_055633697.1

72. 2-acyl-glycerophospho-glycerol acyltransferase (n-C16:1)
   2-Acyl-sn-glycero-3-phosphoglycerol (n-C16:1) + ATP + Hexadecenoate (n-C16:1) -> AMP + Phosphatidylglycerol (dihexadec-9-enoyl, n-C16:1) + Diphosphate  (cytosol)
   Genes: WP_055633697.1

73. Phosphatidate phosphatase (periplasmic, n-C12:0)
   H2O + 1,2-didodecanoyl-sn-glycerol 3-phosphate -> 1,2-Diacyl-sn-glycerol (didodecanoyl, n-C12:0) + Phosphate  (periplasm)
   Genes: WP_055633794.1

74. Phosphatidate phosphatase (periplasmic, n-C14:0)
   H2O + 1,2-ditetradecanoyl-sn-glycerol 3-phosphate -> 1,2-Diacyl-sn-glycerol (ditetradecanoyl, n-C14:0) + Phosphate  (periplasm)
   Genes: WP_055633794.1

75. Phosphatidate phosphatase (periplasmic, n-C14:1)
   H2O + 1,2-ditetradec-7-enoyl-sn-glycerol 3-phosphate -> 1,2-Diacyl-sn-glycerol (ditetradec-7-enoyl, n-C14:1) + Phosphate  (periplasm)
   Genes: WP_055633794.1

76. Phosphatidate phosphatase (periplasmic, n-C16:1)
   H2O + 1,2-dihexadec-9-enoyl-sn-glycerol 3-phosphate -> 1,2-Diacyl-sn-glycerol (dihexadec-9-enoyl, n-C16:1) + Phosphate  (periplasm)
   Genes: WP_055633794.1

77. Phosphatidate phosphatase (periplasmic, n-C18:0)
   H2O + 1,2-dioctadecanoyl-sn-glycerol 3-phosphate -> 1,2-Diacyl-sn-glycerol (dioctadecanoyl, n-C18:0) + Phosphate  (periplasm)
   Genes: WP_055633794.1

78. Phosphatidate phosphatase (periplasmic, n-C18:1)
   H2O + 1,2-dioctadec-11-enoyl-sn-glycerol 3-phosphate -> 1,2-Diacyl-sn-glycerol (dioctadec-11-enoyl, n-C18:1) + Phosphate  (periplasm)
   Genes: WP_055633794.1

79. Phosphatidylglycerol phosphate phosphatase (periplasm, n-C14:1)
   H2O + Phosphatidylglycerophosphate (ditetradec-7-enoyl, n-C14:1) -> Phosphatidylglycerol (ditetradec-7-enoyl, n-C14:1) + Phosphate  (periplasm)
   Genes: WP_055633794.1

80. Phospholipase A1 (phosphatidylglycerol, n-C14:1) (periplasm)
   H2O + Phosphatidylglycerol (ditetradec-7-enoyl, n-C14:1) -> 2-Acyl-sn-glycero-3-phosphoglycerol (n-C14:1) + H+ + Tetradecenoate (n-C14:1)  (periplasm)

81. Phosphatidylglycerol phosphate phosphatase (periplasm, n-C16:0), EC 3.1.3.27
   H2O + Phosphatidylglycerophosphate (dihexadecanoyl, n-C16:0) -> Phosphatidylglycerol (dihexadecanoyl, n-C16:0) + Phosphate  (periplasm)
   Genes: WP_055633794.1

82. Cardiolipin synthase (periplasmic, n-C16:0)
   2 Phosphatidylglycerol (dihexadecanoyl, n-C16:0) <-> Cardiolipin (tetrahexadecanoyl, n-C16:0) + Glycerol  (periplasm)

83. Cardiolipin hydrolase (periplasm, n-C16:0)
   Cardiolipin (tetrahexadecanoyl, n-C16:0) + H2O -> H+ + 1,2-dihexadecanoyl-sn-glycerol 3-phosphate + Phosphatidylglycerol (dihexadecanoyl, n-C16:0)  (periplasm)

84. Phosphatidate phosphatase (periplasmic, n-C16:0), EC 3.1.3.4
   H2O + 1,2-dihexadecanoyl-sn-glycerol 3-phosphate -> 1,2-Diacyl-sn-glycerol (dihexadecanoyl, n-C16:0) + Phosphate  (periplasm)
   Genes: WP_055633794.1

85. Phospholipase A1 (phosphatidylglycerol, n-C16:0) (periplasm)
   H2O + Phosphatidylglycerol (dihexadecanoyl, n-C16:0) -> 2-Acyl-sn-glycero-3-phosphoglycerol (n-C16:0) + H+ + Hexadecanoate (n-C16:0)  (periplasm)

86. Phospholipase A1 (phosphatidylethanolamine, n-C12:0) (periplasm)
   H2O + Phosphatidylethanolamine (didodecanoyl, n-C12:0) -> 2-Acyl-sn-glycero-3-phosphoethanolamine (n-C12:0) + Dodecanoate (n-C12:0) + H+  (periplasm)

87. Phospholipase A1 (phosphatidylethanolamine, n-C14:0) (periplasm)
   H2O + Phosphatidylethanolamine (ditetradecanoyl, n-C14:0) -> 2-Acyl-sn-glycero-3-phosphoethanolamine (n-C14:0) + H+ + Tetradecanoate (n-C14:0)  (periplasm)

88. Phospholipase A1 (phosphatidylethanolamine, n-C14:1) (periplasm)
   H2O + Phosphatidylethanolamine (ditetradec-7-enoyl, n-C14:1) -> 2-Acyl-sn-glycero-3-phosphoethanolamine (n-C14:1) + H+ + Tetradecenoate (n-C14:1)  (periplasm)

89. Phospholipase A1 (phosphatidylethanolamine, n-C16:0) (periplasm), EC 3.1.1.32
   H2O + Phosphatidylethanolamine (dihexadecanoyl, n-C16:0) -> 2-Acyl-sn-glycero-3-phosphoethanolamine (n-C16:0) + H+ + Hexadecanoate (n-C16:0)  (periplasm)

90. Phospholipase A1 (phosphatidylethanolamine, n-C16:1) (periplasm)
   H2O + Phosphatidylethanolamine (dihexadec-9enoyl, n-C16:1) -> 2-Acyl-sn-glycero-3-phosphoethanolamine (n-C16:1) + H+ + Hexadecenoate (n-C16:1)  (periplasm)

91. Phospholipase A1 (phosphatidylethanolamine, n-C18:0) (periplasm), EC 3.1.1.32
   H2O + Phosphatidylethanolamine (dioctadecanoyl, n-C18:0) -> 2-Acyl-sn-glycero-3-phosphoethanolamine (n-C18:0) + H+ + Octadecanoate (n-C18:0)  (periplasm)

92. Phospholipase A1 (phosphatidylethanolamine, n-C18:1) (periplasm)
   H2O + Phosphatidylethanolamine (dioctadec-11-enoyl, n-C18:1) -> 2-Acyl-sn-glycero-3-phosphoethanolamine (n-C18:1) + H+ + Octadecenoate (n-C18:1)  (periplasm)

93. Phospholipase A1 (phosphatidylglycerol, n-C12:0) (periplasm)
   H2O + Phosphatidylglycerol (didodecanoyl, n-C12:0) -> 2-Acyl-sn-glycero-3-phosphoglycerol (n-C12:0) + Dodecanoate (n-C12:0) + H+  (periplasm)

94. Phospholipase A1 (phosphatidylglycerol, n-C14:0) (periplasm)
   H2O + Phosphatidylglycerol (ditetradecanoyl, n-C14:0) -> 2-Acyl-sn-glycero-3-phosphoglycerol (n-C14:0) + H+ + Tetradecanoate (n-C14:0)  (periplasm)

95. Phospholipase A1 (phosphatidylglycerol, n-C16:1) (periplasm)
   H2O + Phosphatidylglycerol (dihexadec-9-enoyl, n-C16:1) -> 2-Acyl-sn-glycero-3-phosphoglycerol (n-C16:1) + H+ + Hexadecenoate (n-C16:1)  (periplasm)

96. Phospholipase A2 (phosphatidylglycerol, n-C18:1) (periplasm)
   H2O + Phosphatidylglycerol (dioctadec-11-enoyl, n-C18:1) -> 1-Acyl-sn-glycero-3-phosphoglycerol (n-C18:1) + H+ + Octadecenoate (n-C18:1)  (periplasm)

97. Lysophospholipase L1 (2-acylglycerophosphoglycerol, n-C18:1) (periplasm)
   1-Acyl-sn-glycero-3-phosphoglycerol (n-C18:1) + H2O -> Glycerophosphoglycerol + H+ + Octadecenoate (n-C18:1)  (periplasm)

Genes: WP_055633697.1, WP_055636036.1, WP_055633921.1, WP_055636633.1, WP_055633417.1, WP_055634100.1, WP_055633586.1, WP_079061994.1, WP_055634324.1, WP_055638961.1, WP_079061665.1, WP_055631583.1, WP_055637203.1, WP_055638181.1, WP_055638626.1, WP_055639179.1, WP_055632605.1, WP_055633794.1, WP_055636879.1, WP_055634162.1, WP_055634817.1

Subsystem: Glycerophospholipid metabolism